Organism: Physcomitrium patens
Source: MapMan bin assignment (PLAZA 5.0)

RDNA chromatin factor (3):
LOC112281632, LOC112291501, LOC112289852

RDNA transcriptional regulator (1):
LOC112287696

RDNA transcriptional regulator (1):
LOC112286691

MapMan bin: Protein biosynthesis > ribosome biogenesis > rRNA biosynthesis > rRNA transcription
Identifier: 17.1.1.1
Parent bin: Protein biosynthesis > ribosome biogenesis > rRNA biosynthesis
Child terms with annotated genes: Protein biosynthesis > ribosome biogenesis > rRNA biosynthesis > rRNA transcription > rDNA chromatin transcription factor (NCL) (3); Protein biosynthesis > ribosome biogenesis > rRNA biosynthesis > rRNA transcription > rDNA transcriptional regulator (NOF1) (1); Protein biosynthesis > ribosome biogenesis > rRNA biosynthesis > rRNA transcription > rDNA transcriptional regulator (MAS2) (1)
